Organism: Pistacia vera

Inferred computationally, by protein orthology, from the curated rice pathway; names of forms and residue numbers follow that pathway's proteins.

Steps:

Step 1. Aspartate aminotransferase
Inputs: L-Glu + OA
Outputs: L-Asp + 2OG
Takes place in: cytosol
Enzyme or catalyst: aspartate transaminase, L-aspartate:2-oxoglutarate transaminase activity (EC 2.6.1.1)
Where:
  L-Glu = L-glutamate(1-)
  OA = oxaloacetate(2-)
  L-Asp = L-aspartate(1-)
  2OG = 2-oxoglutarate(2-)
  aspartate transaminase = any of LOC116132266, LOC116138028, Homologues of aspartate aminotransferase (LOC_OS01G55540), LOC116122608
  Homologues of aspartate aminotransferase (LOC_OS01G55540) = any of LOC116116785, LOC116141103
Follows, from another pathway: Asparaginase
Leads on, in another pathway, to: Formation of L-Asn catalyzed by asparagine synthase

Members (5): LOC116116785, LOC116122608, LOC116132266, LOC116138028, LOC116141103

These steps make up the pathway: Aspartate biosynthesis I
Plant Reactome R-PVE-1119281; GO: L-aspartate biosynthetic process (GO:0006532)

Part of: Amino acid biosynthesis